L-cysteine biosynthesis in Halogeometricum borinquense DSM 11551

Class: Amino-acid biosynthesis. Proteins placed by automatic annotation (unreviewed entries).

Other members. Genes: Hbor_32700 (E4NUT1)
